Peptidoglycan recycling in Candidatus Reidiella endopervernicosa

Class: Cell wall biogenesis. Proteins placed by automatic annotation (unreviewed entries).

Member: anhydro-N-acetylmuramic acid kinase (EC 2.7.1.170). Genes: anmK (HUE57_06930, A0A6N0HUS5)
  1,6-anhydro-N-acetyl-beta-muramate + ATP + H2O = N-acetyl-D-muramate 6-phosphate + ADP + H(+) [RHEA:24952]
Member: UDP-N-acetylmuramate L-alanyl-gamma-D-glutamyl-meso-2,6-diaminoheptanedioate ligase (EC 6.3.2.45). Genes: mpl (HUE57_06795, A0A6N0HUD5)
  UDP-N-acetyl-alpha-D-muramate + L-alanyl-gamma-D-glutamyl-meso-2,6-diaminopimelate + ATP = UDP-N-acetyl-alpha-D-muramoyl-L-alanyl-gamma-D-glutamyl-meso-2,6-diaminopimelate + ADP + phosphate + H(+) [RHEA:29563]
Other members. Genes: nagZ (HUE57_12510, A0A6N0HXU2)
